A KEGG organism pathway
Organism: Lottia gigantea (owl limpet) (Eukaryotes > Animals > other Protostomes > Mollusks)
Genes are placed on KEGG's reference pathway by orthology. The organism may not use every step.

## Genes
* LOTGIDRAFT_162671: hypothetical protein [K08770]
* LOTGIDRAFT_233138: hypothetical protein [K08770]
* LOTGIDRAFT_234561: hypothetical protein [K08770]
* LOTGIDRAFT_104946: hypothetical protein [K02927]
* LOTGIDRAFT_80461: hypothetical protein [K02927]
* LOTGIDRAFT_113559: hypothetical protein [K03178; EC 6.2.1.45]
* LOTGIDRAFT_182121: hypothetical protein [K10684; EC 6.2.1.45]
* LOTGIDRAFT_178117: hypothetical protein [K10685; EC 6.2.1.45]
* LOTGIDRAFT_116743: hypothetical protein [K10686; EC 6.2.1.64]
* LOTGIDRAFT_232383: hypothetical protein [K10699; EC 6.2.1.45]
* LOTGIDRAFT_195991: hypothetical protein [K10573; EC 2.3.2.23]
* LOTGIDRAFT_212634: hypothetical protein [K10573; EC 2.3.2.23]
* LOTGIDRAFT_163624: hypothetical protein [K06688; EC 2.3.2.23]
* LOTGIDRAFT_205254: hypothetical protein [K06689; EC 2.3.2.23]
* LOTGIDRAFT_205258: hypothetical protein [K06689; EC 2.3.2.23]
* LOTGIDRAFT_166008: hypothetical protein [K20217; EC 2.3.2.23]
* LOTGIDRAFT_200069: hypothetical protein [K20217; EC 2.3.2.23]
* LOTGIDRAFT_201112: hypothetical protein [K10687; EC 2.3.2.34]
* LOTGIDRAFT_176030: hypothetical protein [K10575; EC 2.3.2.23]
* LOTGIDRAFT_225382: hypothetical protein [K10575; EC 2.3.2.23]
* LOTGIDRAFT_145576: hypothetical protein [K04555; EC 2.3.2.23]
* LOTGIDRAFT_237097: hypothetical protein [K04555; EC 2.3.2.23]
* LOTGIDRAFT_218945: hypothetical protein [K10576; EC 2.3.2.23]
* LOTGIDRAFT_110263: hypothetical protein [K10577]
* LOTGIDRAFT_196190: hypothetical protein [K10578; EC 2.3.2.23]
* LOTGIDRAFT_125503: hypothetical protein [K04554; EC 2.3.2.23]
* LOTGIDRAFT_223907: hypothetical protein [K04649; EC 2.3.2.23]
* LOTGIDRAFT_198904: hypothetical protein [K04552; EC 2.3.2.23]
* LOTGIDRAFT_170957: hypothetical protein [K10579; EC 2.3.2.34]
* LOTGIDRAFT_186004: hypothetical protein [K10579; EC 2.3.2.34]
* LOTGIDRAFT_228262: hypothetical protein [K10579; EC 2.3.2.34]
* LOTGIDRAFT_237443: hypothetical protein [K10579; EC 2.3.2.34]
* LOTGIDRAFT_98196: hypothetical protein [K10579; EC 2.3.2.34]
* LOTGIDRAFT_236339: hypothetical protein [K10580; EC 2.3.2.23]
* LOTGIDRAFT_156353: hypothetical protein [K10581; EC 2.3.2.24]
* LOTGIDRAFT_234840: hypothetical protein [K10582; EC 2.3.2.23]
* LOTGIDRAFT_235001: hypothetical protein [K10582; EC 2.3.2.23]
* LOTGIDRAFT_230812: hypothetical protein [K02207; EC 2.3.2.23]
* LOTGIDRAFT_230299: hypothetical protein [K10583; EC 2.3.2.23]
* LOTGIDRAFT_235267: hypothetical protein [K10584; EC 2.3.2.23]
* LOTGIDRAFT_152035: hypothetical protein [K10688; EC 2.3.2.23, 2.3.2.25]
* LOTGIDRAFT_115921: hypothetical protein [K10585; EC 2.3.2.23]
* LOTGIDRAFT_218813: hypothetical protein [K10587; EC 2.3.2.26]
* LOTGIDRAFT_201597: hypothetical protein [K10588; EC 2.3.2.26]
* LOTGIDRAFT_111732: hypothetical protein [K10589; EC 2.3.2.26]
* LOTGIDRAFT_117914: hypothetical protein [K04678; EC 2.3.2.26]
* LOTGIDRAFT_136701: hypothetical protein [K10590; EC 2.3.2.26]
* LOTGIDRAFT_137136: hypothetical protein [K10591; EC 2.3.2.26]
* LOTGIDRAFT_129991: hypothetical protein [K10593; EC 2.3.2.26]
* LOTGIDRAFT_181433: hypothetical protein [K10594; EC 2.3.2.26]
* LOTGIDRAFT_218809: hypothetical protein [K10595; EC 2.3.2.26]
* LOTGIDRAFT_223779: hypothetical protein [K10615; EC 2.3.2.26]
* LOTGIDRAFT_210561: hypothetical protein [K10596; EC 2.3.2.27]
* LOTGIDRAFT_174217: hypothetical protein [K10597; EC 2.3.2.27]
* LOTGIDRAFT_239550: hypothetical protein [K10597; EC 2.3.2.27]
* LOTGIDRAFT_127906: hypothetical protein [K09561; EC 2.3.2.27]
* LOTGIDRAFT_103711: hypothetical protein [K10599; EC 2.3.2.27]
* LOTGIDRAFT_188023: hypothetical protein [K10600; EC 2.3.2.27]
* LOTGIDRAFT_232765: hypothetical protein [K06643; EC 2.3.2.27]
* LOTGIDRAFT_107352: hypothetical protein [K04556; EC 2.3.2.31]
* LOTGIDRAFT_115055: hypothetical protein [K04506; EC 2.3.2.27]
* LOTGIDRAFT_154170: hypothetical protein [K03175; EC 2.3.2.27]
* LOTGIDRAFT_208992: hypothetical protein [K03175; EC 2.3.2.27]
* LOTGIDRAFT_162448: hypothetical protein [K04416; EC 2.7.11.25]
* LOTGIDRAFT_238291: hypothetical protein [K10143; EC 2.3.2.27]
* LOTGIDRAFT_194257: hypothetical protein [K10144; EC 2.3.2.27]
* LOTGIDRAFT_146066: hypothetical protein [K16060]
* LOTGIDRAFT_113794: hypothetical protein [K16061]
* LOTGIDRAFT_130366: hypothetical protein [K16061]
* LOTGIDRAFT_203896: hypothetical protein [K16061]
* LOTGIDRAFT_213786: hypothetical protein [K16061]
* LOTGIDRAFT_193532: hypothetical protein [K16064; EC 2.3.2.-]
* LOTGIDRAFT_119031: hypothetical protein [K10601; EC 2.3.2.27]
* LOTGIDRAFT_147275: hypothetical protein [K10601; EC 2.3.2.27]
* LOTGIDRAFT_118527: hypothetical protein [K10606; EC 2.3.2.27]
* LOTGIDRAFT_128738: hypothetical protein [K10608; EC 2.3.2.27]
* LOTGIDRAFT_206883: hypothetical protein [K03868; EC 2.3.2.32]
* LOTGIDRAFT_215748: hypothetical protein [K03347]
* LOTGIDRAFT_187854: hypothetical protein [K03094]
* LOTGIDRAFT_238545: hypothetical protein [K03362]
* LOTGIDRAFT_162707: hypothetical protein [K03875]
* LOTGIDRAFT_137331: hypothetical protein [K10260]
* LOTGIDRAFT_153167: hypothetical protein [K10260]
* LOTGIDRAFT_154278: hypothetical protein [K10260]
* LOTGIDRAFT_233304: hypothetical protein [K10260]
* LOTGIDRAFT_232302: hypothetical protein [K10291]
* LOTGIDRAFT_207667: hypothetical protein [K03870]
* LOTGIDRAFT_232327: hypothetical protein [K03872]
* LOTGIDRAFT_225362: hypothetical protein [K03873]
* LOTGIDRAFT_236999: hypothetical protein [K03871]
* LOTGIDRAFT_231265: hypothetical protein [K03869]
* LOTGIDRAFT_157498: hypothetical protein [K10456]
* LOTGIDRAFT_114310: hypothetical protein [K10447]
* LOTGIDRAFT_194758: hypothetical protein [K10447]
* LOTGIDRAFT_117662: hypothetical protein [K07868]
* LOTGIDRAFT_119223: hypothetical protein [K07868]
* LOTGIDRAFT_187016: hypothetical protein [K10609]
* LOTGIDRAFT_209160: hypothetical protein [K10610]
* LOTGIDRAFT_53959: hypothetical protein [K10140]
* LOTGIDRAFT_233046: hypothetical protein [K10570]
* LOTGIDRAFT_121100: hypothetical protein [K10571]
* LOTGIDRAFT_231871: hypothetical protein [K10611]
* LOTGIDRAFT_114418: hypothetical protein [K10612]
* LOTGIDRAFT_237021: hypothetical protein [K10264]
* LOTGIDRAFT_178662: hypothetical protein [K03358]
* LOTGIDRAFT_109593: hypothetical protein [K03349]
* LOTGIDRAFT_193514: hypothetical protein [K03363]
* LOTGIDRAFT_206325: hypothetical protein [K03363]
* LOTGIDRAFT_224232: hypothetical protein [K03364]
* LOTGIDRAFT_232653: hypothetical protein [K03348]
* LOTGIDRAFT_141725: hypothetical protein [K03350]
* LOTGIDRAFT_232820: hypothetical protein [K03351]
* LOTGIDRAFT_238189: hypothetical protein [K03352]
* LOTGIDRAFT_132783: hypothetical protein [K03353]
* LOTGIDRAFT_181978: hypothetical protein [K03354]
* LOTGIDRAFT_114719: hypothetical protein [K03355]
* LOTGIDRAFT_179104: hypothetical protein [K03357]
* LOTGIDRAFT_190326: hypothetical protein [K03359]
* LOTGIDRAFT_218795: hypothetical protein [K12456]

Name of this pathway: Ubiquitin mediated proteolysis - Lottia gigantea (owl limpet)
KEGG pathway lgi04120
Class: Genetic Information Processing > Folding, sorting and degradation
